Organism: Leishmania braziliensis. Proteins placed by automatic annotation (unreviewed entries).

Other members. Genes: LBRM_21_0500 (A4HBP2)

Pathway: fatty acid metabolism (lipid metabolism) in Leishmania braziliensis.
